LOC100361879
Organism: Rattus norvegicus (translated from human by orthology)
Evidence: text mining, prediction, high-throughput screens or automatic expansion of pathway diagrams; not curated as such by hand
Identifier: M0R601

Text-mined or predicted regulation:
- Transcription factors without a cited paper, each regulates transcription of LOC100361879: A6JCE7, Tead2 [ReMap, DoRothEA confidence D]; E2f4, Esr1, Foxa1, Mitf, Prdm14, Spi1 [PAZAR, DoRothEA confidence D]